A KEGG organism pathway
Organism: Camelus bactrianus (Bactrian camel) (Eukaryotes > Animals > Mammals > Artiodactyla)
Derived from the reference map by orthology, which does not show that the pathway is active here.

Reaction sequence 1 (genes listed for only part of it)
(1) UDP-glucose <=> UDP-glucuronate. UDP-glucose + H2O + 2 NAD+ <=> UDP-glucuronate + 2 NADH + 2 H+ (R00286, EC 1.1.1.22). Catalysed by UDPglucose 6-dehydrogenase: UGDH (105074949).
(2) UDP-glucuronate <=> beta-D-Glucuronoside. UDP-glucuronate + ROH <=> UDP + beta-D-Glucuronoside (R01383, EC 2.4.1.17). Catalysed by glucuronosyltransferase: 105063571, 105063572, 105063909, 105063910, 105078894, UGT2A1 (105080417), 105080418.
(3) beta-D-Glucuronoside => D-Glucuronate. H2O + beta-D-Glucuronoside <=> D-Glucuronate + Alcohol (R01478, EC 3.2.1.31). Catalysed by beta-glucuronidase: GUSB (105082755); klotho: KL (105066220).
(4) D-Glucuronate <=> L-Gulonate. L-Gulonate + NADP+ <=> D-Glucuronate + NADPH + H+ (R01481, EC 1.1.1.2). Catalysed by alcohol dehydrogenase (NADP+): AKR1A1 (105065501).
(5) L-Gulonate <=> 3-Dehydro-L-gulonate. L-Gulonate + NAD+ <=> 3-Dehydro-L-gulonate + NADH + H+ (R02640, EC 1.1.1.45). Catalysed by L-gulonate 3-dehydrogenase: CRYL1 (105066281).
(6) 3-Dehydro-L-gulonate <=> L-Xylulose. Reaction R01905. No gene is listed for this step.
(7) L-Xylulose <=> Xylitol. Xylitol + NADP+ <=> L-Xylulose + NADPH + H+ (R01904, EC 1.1.1.10). Catalysed by L-xylulose reductase: DCXR (105065773).
(8) Xylitol <=> D-Xylulose. Xylitol + NAD+ <=> D-Xylulose + NADH + H+ (R01896, EC 1.1.1.14). Catalysed by L-iditol 2-dehydrogenase: SORD (105076982).
(9) D-Xylulose <=> D-Xylulose 5-phosphate. ATP + D-Xylulose <=> ADP + D-Xylulose 5-phosphate (R01639, EC 2.7.1.17). Catalysed by xylulokinase: XYLB (105061732).

Further reactions
D-Glucose 1-phosphate => UDP-glucose. UTP + D-Glucose 1-phosphate <=> Diphosphate + UDP-glucose (R00289, EC 2.7.7.9). Catalysed by UTP--glucose-1-phosphate uridylyltransferase: UGP2 (105066548).
Xylitol <=> D-Xylose. Xylitol + NADP+ <=> D-Xylose + NADPH + H+ (R01431, EC 1.1.1.21). Catalysed by aldehyde reductase: AKR1B1 (105063065).
D-Xylose => D-Xylonolactone. D-Xylose + NADP+ <=> D-Xylonolactone + NADPH + H+ (R01430, EC 1.1.1.179). Catalysed by dihydrodiol dehydrogenase / D-xylose 1-dehydrogenase (NADP): DHDH (105062610).
D-Ribulose 5-phosphate <=> D-Xylulose 5-phosphate (R01529, EC 5.1.3.1). Catalysed by ribulose-phosphate 3-epimerase: RPE (105072948).
D-Ribulose <=> D-Ribulose 5-phosphate. ATP + D-Ribulose <=> ADP + D-Ribulose 5-phosphate (R01526, EC 2.7.1.47). Catalysed by D-ribulokinase: FGGY (105064876).
L-Arabitol <=> L-Arabinose. L-Arabitol + NAD+ <=> L-Arabinose + NADH + H+ (R01758, EC 1.1.1.21). Catalysed by aldehyde reductase: AKR1B1.
L-Arabitol <=> L-Arabinose. L-Arabitol + NADP+ <=> L-Arabinose + NADPH + H+ (R01759, EC 1.1.1.21). Catalysed by aldehyde reductase: AKR1B1.
D-Ribitol 5-phosphate <=> CDP-ribitol. CTP + D-Ribitol 5-phosphate <=> Diphosphate + CDP-ribitol (R02921, EC 2.7.7.40). Catalysed by D-ribitol-5-phosphate cytidylyltransferase: CRPPA (105078608).

This pathway is Pentose and glucuronate interconversions - Camelus bactrianus (Bactrian camel).
KEGG pathway cbai00040
Class: Metabolism > Carbohydrate metabolism

Modules complete in this genome
Ascorbate biosynthesis, animals, glucose-1P => ascorbate (M00129)
Glucuronate pathway (uronate pathway) (M00014)
